Organism: Sorghum bicolor
Source: MapMan bin assignment (PLAZA 5.0)

Genes assigned to this bin (3):
- LOC110434374 (glutamine synthetase cytosolic isozyme 1-1)
- LOC110431761 (glutamine synthetase root isozyme 2)
- LOC8056868 (glutamine synthetase root isozyme 1)

MapMan bin: Nutrient uptake > nitrogen assimilation > ammonium assimilation > glutamine synthetase activities > cytosolic glutamine synthetase (GLN1)
Identifier: 25.1.4.1.1
Parent bin: Nutrient uptake > nitrogen assimilation > ammonium assimilation > glutamine synthetase activities
